Terpenoid backbone biosynthesis in Comamonas aquatica NBRC 14918
Subsystem of AGORA2 Comamonas aquatica NBRC 14918, a genome-scale metabolic model of Comamonas aquatica NBRC 14918, version 2.01. It holds 18 reactions and 11 genes.

- Glyceraldehyde 3-phosphate + H+ + Pyruvate → CO2 + 1-deoxy-D-xylulose 5-phosphate in the cytosol. 1-deoxy-D-xylulose 5-phosphate synthase (EC 4.1.3.37), encoded by CA2_RS02990.
- 1-deoxy-D-xylulose 5-phosphate + H+ + NADPH ⇌ 2-C-methyl-D-erythritol 4-phosphate + NADP+ in the cytosol. 1-deoxy-D-xylulose reductoisomerase, reversible (EC 1.1.1.267), encoded by CA2_RS02355.
- 2-C-methyl-D-erythritol 4-phosphate + CTP + H+ → 4-(cytidine 5-diphospho)-2-C-methyl-D-erythritol + Diphosphate in the cytosol. 2-C-methyl-D-erythritol 4-phosphate cytidylyltransferase (EC 2.7.7.60), encoded by CA2_RS04840.
- 4-(cytidine 5-diphospho)-2-C-methyl-D-erythritol + ATP → 2-phospho-4-(cytidine 5-diphospho)-2-C-methyl-D-erythritol + ADP + H+ in the cytosol. 4-(cytidine 5-diphospho)-2-C-methyl-D-erythritol kinase (EC 2.7.1.148), encoded by CA2_RS11180.
- 2-phospho-4-(cytidine 5-diphospho)-2-C-methyl-D-erythritol → 2-C-methyl-D-erythritol 2,4-cyclodiphosphate + CMP in the cytosol. 2-C-methyl-D-erythritol 2,4-cyclodiphosphate synthase (EC 4.6.1.12), encoded by CA2_RS04835.
- 2-C-methyl-D-erythritol 2,4-cyclodiphosphate + NADH → 1-hydroxy-2-methyl-2-(E)-butenyl 4-diphosphate + H2O + NAD+ in the cytosol. 2C-methyl-D-erythritol 2,4 cyclodiphosphate dehydratase (EC 1.17.7.1), encoded by CA2_RS09165.
- 1-hydroxy-2-methyl-2-(E)-butenyl 4-diphosphate + H+ + NADH → Dimethylallyl diphosphate + H2O + NAD+ in the cytosol. 1-hydroxy-2-methyl-2-(E)-butenyl 4-diphosphate reductase (dmpp) (EC 1.17.1.2), encoded by CA2_RS11825.
- 1-hydroxy-2-methyl-2-(E)-butenyl 4-diphosphate + H+ + NADPH ⇌ Dimethylallyl diphosphate + H2O + NADP+ in the cytosol. 4-hydroxy-3-methylbut-2-enyl diphosphate reductase (NADP), reversible (EC 1.17.1.2), encoded by CA2_RS11825.
- 1-hydroxy-2-methyl-2-(E)-butenyl 4-diphosphate + H+ + NADH → H2O + Isopentenyl diphosphate + NAD+ in the cytosol. 1-hydroxy-2-methyl-2-(E)-butenyl 4-diphosphate reductase (ipdp) (EC 1.17.1.2), encoded by CA2_RS11825.
- 2-trans,6-trans,10-trans-geranylgeranyl diphosphate(3-) + Isopentenyl diphosphate → all-trans-Pentaprenyl diphosphate + Diphosphate in the cytosol. geranylgeranyltranstransferase (EC 2.5.1.81), encoded by CA2_RS11430.
- Isopentenyl diphosphate + all-trans-Pentaprenyl diphosphate → all-trans-Hexaprenyl diphosphate + Diphosphate in the cytosol. trans-pentaprenyltranstransferase (EC 2.5.1.90), encoded by CA2_RS11430.
- all-trans-Hexaprenyl diphosphate + Isopentenyl diphosphate → all-trans-Heptaprenyl diphosphate + Diphosphate in the cytosol. trans-hexaprenyltranstransferase (EC 2.5.1.30), encoded by CA2_RS11430.
- all-trans-Heptaprenyl diphosphate + Isopentenyl diphosphate → all-trans-Octaprenyl diphosphate + Diphosphate in the cytosol. all-trans-Heptaprenyltransferase (EC 2.5.1.90), encoded by CA2_RS11430.
- 1-hydroxy-2-methyl-2-(E)-butenyl 4-diphosphate + H+ + NADPH → H2O + Isopentenyl diphosphate + NADP+ in the cytosol. isopentenyl-diphosphateNAD(P)+ oxidoreductase (EC 1.17.1.2), encoded by CA2_RS11825.
- 2 2-trans,6-trans,10-trans-geranylgeranyl diphosphate(3-) ⇌ Prephytoene diphosphate + Diphosphate in the cytosol. geranylgeranyltransferase (EC 2.5.1.32), encoded by CA2_RS09750 or CA2_RS09760.
- Prephytoene diphosphate ⇌ Phytoene + Diphosphate in the cytosol. geranylgeranyltransferase (EC 2.5.1.32), encoded by CA2_RS09750 or CA2_RS09760.
- Prephytoene diphosphate ⇌ 15-cis-Phytoene + Diphosphate in the cytosol. geranylgeranyltransferase (EC 2.5.1.32), encoded by CA2_RS09750 or CA2_RS09760.
- 4-hydroxybenzoate + all-trans-Nonaprenyl diphosphate; solanesyl diphosphate ⇌ Nonaprenyl-4-hydroxybenzoate + Diphosphate in the cytosol. solanesyl-diphosphate:4-hydroxybenzoate nonaprenyltransferase, encoded by CA2_RS12235.

Genes: CA2_RS11180, CA2_RS11825, CA2_RS02355, CA2_RS02990, CA2_RS09750, CA2_RS09760, CA2_RS11430, CA2_RS09165, CA2_RS04835, CA2_RS04840, CA2_RS12235